Protein homeostasis > ubiquitin-proteasome system > 26S proteasome > 19S regulatory particle > non-ATPase components > regulatory component RPN10
Prasinoderma coloniale, MapMan bin assignment (PLAZA 5.0)

Identifier: 19.2.5.2.2.9
Parent bin: Protein homeostasis > ubiquitin-proteasome system > 26S proteasome > 19S regulatory particle > non-ATPase components

Genes assigned to this bin (1):
- PRCOL_00005855
